Hexose metabolism in Vigna radiata var. radiata

Class: Carbohydrate metabolism. Proteins placed by automatic annotation (unreviewed entries).

Member: aldose 1-epimerase (EC 5.1.3.3). Genes: LOC106757031 (A0A1S3TMV7), LOC106758648 (A0A1S3TTH1), LOC106764964 (A0A1S3UFV6), LOC106765076 (A0A1S3UGD3), LOC106768078 (A0A1S3UR88)
  alpha-D-glucose = beta-D-glucose [RHEA:10264]
Member: hexokinase (EC 2.7.1.1). Genes: LOC106768708 (A0A1S3UTQ7)
  a D-hexose + ATP = a D-hexose 6-phosphate + ADP + H(+) [RHEA:22740]
  D-fructose + ATP = D-fructose 6-phosphate + ADP + H(+) [RHEA:16125]
Other members. Genes: LOC106755003 (A0A1S3TFR7), LOC106775279 (A0A1S3VHP1), LOC106776918 (A0A1S3VNW4), LOC111240978 (A0A3Q0ERN4), LOC106766278 (A0A3Q0F349), LOC106763797 (A0A3Q0F4B4), LOC106773066 (A0A3Q0FE46)
